Glutathione metabolism in Marinobacter nauticus VT8

Class: Sulfur metabolism. Proteins placed by automatic annotation (unreviewed entries).

Member: gamma-glutamyltransferase (EC 2.3.2.2); glutathione gamma-glutamate hydrolase (EC 3.4.19.13). Genes: Maqu_1019 (A1TZE2)
  an N-terminal (5-L-glutamyl)-[peptide] + an alpha-amino acid = 5-L-glutamyl amino acid + an N-terminal L-alpha-aminoacyl-[peptide] [RHEA:23904]
  glutathione + H2O = L-cysteinylglycine + L-glutamate [RHEA:28807]
  an S-substituted glutathione + H2O = an S-substituted L-cysteinylglycine + L-glutamate [RHEA:59468]
